MapMan bin: Secondary metabolism > terpenoids > carotenoid biosynthesis > xanthophylls
Species: Schrenkiella parvula
Database: MapMan bin assignment (PLAZA 5.0)
Identifier: 9.1.6.2
Parent bin: Secondary metabolism > terpenoids > carotenoid biosynthesis
Child terms with annotated genes: Secondary metabolism > terpenoids > carotenoid biosynthesis > xanthophylls > carotenoid hydroxylase activities (5); Secondary metabolism > terpenoids > carotenoid biosynthesis > xanthophylls > violaxanthin de-epoxidase (VDE) (1); Secondary metabolism > terpenoids > carotenoid biosynthesis > xanthophylls > zeaxanthin epoxidase (ZEP) (1); Secondary metabolism > terpenoids > carotenoid biosynthesis > xanthophylls > neoxanthin synthase (ABA4) (1); Secondary metabolism > terpenoids > carotenoid biosynthesis > xanthophylls > neoxanthin biosynthesis cofactor (NXD1) (1)

Secondary metabolism > terpenoids > carotenoid biosynthesis > xanthophylls > carotenoid hydroxylase activities (5):
Sp7g23740, Sp5g09190, Sp1g27490, Sp6g14770, Sp7g13340

Secondary metabolism > terpenoids > carotenoid biosynthesis > xanthophylls > violaxanthin de-epoxidase (VDE) (1):
- Sp1g07210

Secondary metabolism > terpenoids > carotenoid biosynthesis > xanthophylls > zeaxanthin epoxidase (ZEP) (1):
Sp2g29640

Secondary metabolism > terpenoids > carotenoid biosynthesis > xanthophylls > neoxanthin synthase (ABA4) (1):
Sp5g22010

Secondary metabolism > terpenoids > carotenoid biosynthesis > xanthophylls > neoxanthin biosynthesis cofactor (NXD1) (1):
- Sp1g24290
